Organism: Persicimonas caeni. Proteins placed by automatic annotation (unreviewed entries).

Sub-pathway: 5-aminolevulinate from L-glutamyl-tRNA(Glu)
Step 1 of 2: glutamyl-tRNA reductase (EC 1.2.1.70). Genes: hemA (FIV42_26975, A0A4Y6Q2M3)
  (S)-4-amino-5-oxopentanoate + tRNA(Glu) + NADP(+) = L-glutamyl-tRNA(Glu) + NADPH + H(+) [RHEA:12344]
Step 2 of 2: glutamate-1-semialdehyde 2,1-aminomutase (EC 5.4.3.8). Genes: hemL (FIV42_26890, A0A4Y6Q1B3)
  (S)-4-amino-5-oxopentanoate = 5-aminolevulinate [RHEA:14265]

Sub-pathway: coproporphyrinogen-III from 5-aminolevulinate
Step 1 of 4: porphobilinogen synthase (EC 4.2.1.24). Genes: hemB (FIV42_26900, A0A4Y6Q180)
  2 5-aminolevulinate = porphobilinogen + 2 H2O + H(+) [RHEA:24064]
Step 2 of 4: hydroxymethylbilane synthase (EC 2.5.1.61). Genes: hemC (FIV42_26970, A0A4Y6Q0Z9)
  4 porphobilinogen + H2O = hydroxymethylbilane + 4 NH4(+) [RHEA:13185]
Step 4 of 4: uroporphyrinogen decarboxylase (EC 4.1.1.37). Genes: hemE (FIV42_26910, A0A4Y6Q146)
  uroporphyrinogen III + 4 H(+) = coproporphyrinogen III + 4 CO2 [RHEA:19865]

Sub-pathway: protoporphyrinogen-IX from coproporphyrinogen-III (AdoMet route)
Step 1 of 1: coproporphyrinogen dehydrogenase (EC 1.3.98.3). Genes: hemN (FIV42_06065, A0A4Y6PPP9)
  coproporphyrinogen III + 2 S-adenosyl-L-methionine = protoporphyrinogen IX + 2 5'-deoxyadenosine + 2 L-methionine + 2 CO2 [RHEA:15425]

Sub-pathway: protoporphyrin-IX from protoporphyrinogen-IX
Step 1 of 1. Genes: FIV42_10780 (A0A4Y6PS96)
  protoporphyrinogen IX + 3 A = protoporphyrin IX + 3 AH2 [RHEA:62000]

Pathway: protoporphyrin-IX biosynthesis (porphyrin-containing compound metabolism) in Persicimonas caeni.
